Organism: Heliophilum fasciatum. Proteins placed by automatic annotation (unreviewed entries).

Member: D-alanine--D-alanine ligase (EC 6.3.2.4); UDP-N-acetylmuramoyl-tripeptide--D-alanyl-D-alanine ligase (EC 6.3.2.10). Genes: ddl (EDD73_110102, A0A4R2RML9)
  2 D-alanine + ATP = D-alanyl-D-alanine + ADP + phosphate + H(+) [RHEA:11224]
  D-alanyl-D-alanine + UDP-N-acetyl-alpha-D-muramoyl-L-alanyl-gamma-D-glutamyl-meso-2,6-diaminopimelate + ATP = UDP-N-acetyl-alpha-D-muramoyl-L-alanyl-gamma-D-glutamyl-meso-2,6-diaminopimeloyl-D-alanyl-D-alanine + ADP + phosphate + H(+) [RHEA:28374]
Member: UDP-N-acetylmuramate dehydrogenase (EC 1.3.1.98). Genes: murB (EDD73_12337, A0A4R2REZ8)
  UDP-N-acetyl-alpha-D-muramate + NADP(+) = UDP-N-acetyl-3-O-(1-carboxyvinyl)-alpha-D-glucosamine + NADPH + H(+) [RHEA:12248]
Member: glutamate racemase (EC 5.1.1.3). Genes: murI (EDD73_105171, A0A4R2RV24)
  L-glutamate = D-glutamate [RHEA:12813]
Member: UDP-N-acetylmuramoyl-L-alanine--D-glutamate ligase (EC 6.3.2.9). Genes: murD (EDD73_12341, A0A4R2RH87)
  UDP-N-acetyl-alpha-D-muramoyl-L-alanine + D-glutamate + ATP = UDP-N-acetyl-alpha-D-muramoyl-L-alanyl-D-glutamate + ADP + phosphate + H(+) [RHEA:16429]
Member: UDP-N-acetylglucosamine 1-carboxyvinyltransferase (EC 2.5.1.7). Genes: murA (EDD73_13416, A0A4R2RE26), murA (EDD73_12336, A0A4R2RI44), murA (EDD73_106122, A0A4R2RQ68)
  phosphoenolpyruvate + UDP-N-acetyl-alpha-D-glucosamine = UDP-N-acetyl-3-O-(1-carboxyvinyl)-alpha-D-glucosamine + phosphate [RHEA:18681]
Member: UDP-N-acetylmuramate--L-alanine ligase (EC 6.3.2.8). Genes: murC (EDD73_12338, A0A4R2RQL7)
  UDP-N-acetyl-alpha-D-muramate + L-alanine + ATP = UDP-N-acetyl-alpha-D-muramoyl-L-alanine + ADP + phosphate + H(+) [RHEA:23372]
Member: UDP-N-acetylmuramoyl-L-alanyl-D-glutamate--2,6-diaminopimelate ligase (EC 6.3.2.13). Genes: murE (EDD73_12343, A0A4V2SWF8)
  UDP-N-acetyl-alpha-D-muramoyl-L-alanyl-D-glutamate + meso-2,6-diaminopimelate + ATP = UDP-N-acetyl-alpha-D-muramoyl-L-alanyl-gamma-D-glutamyl-meso-2,6-diaminopimelate + ADP + phosphate + H(+) [RHEA:23676]
Member: peptidoglycan glycosyltransferase (EC 2.4.99.28). Genes: EDD73_11548 (A0A4R2RJ09), rodA (EDD73_104133, A0A4R2RV20), EDD73_1015 (A0A4V2SY75)
  [GlcNAc-(1->4)-Mur2Ac(oyl-L-Ala-gamma-D-Glu-L-Lys-D-Ala-D-Ala)](n)-di-trans,octa-cis-undecaprenyl diphosphate + beta-D-GlcNAc-(1->4)-Mur2Ac(oyl-L-Ala-gamma-D-Glu-L-Lys-D-Ala-D-Ala)-di-trans,octa-cis-undecaprenyl diphosphate = [GlcNAc-(1->4)-Mur2Ac(oyl-L-Ala-gamma-D-Glu-L-Lys-D-Ala-D-Ala)](n+1)-di-trans,octa-cis-undecaprenyl diphosphate + di-trans,octa-cis-undecaprenyl diphosphate + H(+) [RHEA:23708]
Member: phospho-N-acetylmuramoyl-pentapeptide-transferase (EC 2.7.8.13). Genes: mraY (EDD73_12342, A0A4R2RSL2)
  UDP-N-acetyl-alpha-D-muramoyl-L-alanyl-gamma-D-glutamyl-meso-2,6-diaminopimeloyl-D-alanyl-D-alanine + di-trans,octa-cis-undecaprenyl phosphate = di-trans,octa-cis-undecaprenyl diphospho-N-acetyl-alpha-D-muramoyl-L-alanyl-D-glutamyl-meso-2,6-diaminopimeloyl-D-alanyl-D-alanine + UMP [RHEA:28386]
Member: undecaprenyldiphospho-muramoylpentapeptide beta-N-acetylglucosaminyltransferase (EC 2.4.1.227). Genes: murG (EDD73_12339, A0A4R2RF06)
  di-trans,octa-cis-undecaprenyl diphospho-N-acetyl-alpha-D-muramoyl-L-alanyl-D-glutamyl-meso-2,6-diaminopimeloyl-D-alanyl-D-alanine + UDP-N-acetyl-alpha-D-glucosamine = di-trans,octa-cis-undecaprenyl diphospho-[N-acetyl-alpha-D-glucosaminyl-(1->4)]-N-acetyl-alpha-D-muramoyl-L-alanyl-D-glutamyl-meso-2,6-diaminopimeloyl-D-alanyl-D-alanine + UDP + H(+) [RHEA:31227]
Member: lipid II isoglutaminyl synthase (glutamine-hydrolyzing) (EC 6.3.5.13); glutaminase (EC 3.5.1.2). Genes: gatD (EDD73_10369, A0A4R2RY44)
  beta-D-GlcNAc-(1->4)-Mur2Ac(oyl-L-Ala-gamma-D-Glu-L-Lys-D-Ala-D-Ala)-di-trans,octa-cis-undecaprenyl diphosphate + L-glutamine + ATP + H2O = beta-D-GlcNAc-(1->4)-Mur2Ac(oyl-L-Ala-D-isoglutaminyl-L-Lys-D-Ala-D-Ala)-di-trans,octa-cis-undecaprenyl diphosphate + L-glutamate + ADP + phosphate + H(+) [RHEA:57928]
  L-glutamine + H2O = L-glutamate + NH4(+) [RHEA:15889]
Member: lipid II isoglutaminyl synthase (glutamine-hydrolyzing) (EC 6.3.5.13). Genes: murT (EDD73_10368, A0A4R2RZW0)
  beta-D-GlcNAc-(1->4)-Mur2Ac(oyl-L-Ala-gamma-D-Glu-L-Lys-D-Ala-D-Ala)-di-trans,octa-cis-undecaprenyl diphosphate + L-glutamine + ATP + H2O = beta-D-GlcNAc-(1->4)-Mur2Ac(oyl-L-Ala-D-isoglutaminyl-L-Lys-D-Ala-D-Ala)-di-trans,octa-cis-undecaprenyl diphosphate + L-glutamate + ADP + phosphate + H(+) [RHEA:57928]
  beta-D-GlcNAc-(1->4)-Mur2Ac(oyl-L-Ala-gamma-D-Glu-L-Lys-D-Ala-D-Ala)-di-trans,octa-cis-undecaprenyl diphosphate + ATP = beta-D-GlcNAc-(1->4)-Mur2Ac(oyl-L-Ala-gamma-D-O-P-Glu-L-Lys-D-Ala-D-Ala)-di-trans,octa-cis-undecaprenyl diphosphate + ADP [RHEA:59488]
  beta-D-GlcNAc-(1->4)-Mur2Ac(oyl-L-Ala-gamma-D-O-P-Glu-L-Lys-D-Ala-D-Ala)-di-trans,octa-cis-undecaprenyl diphosphate + NH4(+) = beta-D-GlcNAc-(1->4)-Mur2Ac(oyl-L-Ala-D-isoglutaminyl-L-Lys-D-Ala-D-Ala)-di-trans,octa-cis-undecaprenyl diphosphate + phosphate + H(+) [RHEA:57932]
Other members. Genes: EDD73_13120 (A0A4R2REN4), murJ (EDD73_11146, A0A4R2RMF9), murJ (EDD73_11228, A0A4R2RP13), EDD73_10594 (A0A4R2RW48), EDD73_11315 (A0A4R2RXX1)

Pathway: peptidoglycan biosynthesis (cell wall biogenesis) in Heliophilum fasciatum.
